L-fucose degradation in Ruminococcus callidus ATCC 27760

Class: Carbohydrate degradation. Proteins placed by automatic annotation (unreviewed entries).

Sub-pathway: L-lactaldehyde and glycerone phosphate from L-fucose
Step 1 of 3: L-fucose isomerase (EC 5.3.1.25). Genes: fucI (RUMCAL_01223, U2KD09)
  L-fucose = L-fuculose [RHEA:17233]
